L-lysine biosynthesis via DAP pathway in Mycobacterium ahvazicum

Class: Amino-acid biosynthesis. Proteins placed by automatic annotation (unreviewed entries).

Sub-pathway: (S)-tetrahydrodipicolinate from L-aspartate
Step 1 of 4: aspartate kinase (EC 2.7.2.4). Genes: MAAFP003_5146 (A0A2K4YI61)
  L-aspartate + ATP = 4-phospho-L-aspartate + ADP [RHEA:23776]
Step 2 of 4: aspartate-semialdehyde dehydrogenase (EC 1.2.1.11). Genes: asd (MAAFP003_5145, A0A2K4YI29)
  L-aspartate 4-semialdehyde + phosphate + NADP(+) = 4-phospho-L-aspartate + NADPH + H(+) [RHEA:24284]
Step 3 of 4: 4-hydroxy-tetrahydrodipicolinate synthase (EC 4.3.3.7). Genes: dapA (MAAFP003_1874, A0A2K4Y8X4)
  L-aspartate 4-semialdehyde + pyruvate = (2S,4S)-4-hydroxy-2,3,4,5-tetrahydrodipicolinate + H2O + H(+) [RHEA:34171]
Step 4 of 4: 4-hydroxy-tetrahydrodipicolinate reductase (EC 1.17.1.8). Genes: dapB (MAAFP003_1851, A0A2K4Y8S1)
  (S)-2,3,4,5-tetrahydrodipicolinate + NADP(+) + H2O = (2S,4S)-4-hydroxy-2,3,4,5-tetrahydrodipicolinate + NADPH + H(+) [RHEA:35331]
  (S)-2,3,4,5-tetrahydrodipicolinate + NAD(+) + H2O = (2S,4S)-4-hydroxy-2,3,4,5-tetrahydrodipicolinate + NADH + H(+) [RHEA:35323]

Sub-pathway: LL-2,6-diaminopimelate from (S)-tetrahydrodipicolinate (succinylase route)
Step 1 of 3: 2,3,4,5-tetrahydropyridine-2,6-dicarboxylate N-succinyltransferase (EC 2.3.1.117). Genes: dapD (MAAFP003_4202, A0A2K4YFE3)
  (S)-2,3,4,5-tetrahydrodipicolinate + succinyl-CoA + H2O = (S)-2-succinylamino-6-oxoheptanedioate + CoA [RHEA:17325]

Sub-pathway: DL-2,6-diaminopimelate from LL-2,6-diaminopimelate
Step 1 of 1: diaminopimelate epimerase (EC 5.1.1.7). Genes: MAAFP003_1904 (A0A2K4Y8Z9)
  (2S,6S)-2,6-diaminopimelate = meso-2,6-diaminopimelate [RHEA:15393]

Sub-pathway: L-lysine from DL-2,6-diaminopimelate
Step 1 of 1: diaminopimelate decarboxylase (EC 4.1.1.20). Genes: MAAFP003_4062 (A0A2K4YF14), lysA (MAAFP003_4397, A0A2K4YG10)
  meso-2,6-diaminopimelate + H(+) = L-lysine + CO2 [RHEA:15101]
